# Riboflavin metabolism - Euzebya pacifica
KEGG pathway euz00740
Organism: Euzebya pacifica (Prokaryotes > Bacteria > Actinomycetota > Euzebya)
The steps and any description are KEGG's general ones. This genome's genes are matched to them by orthology.
Class: Metabolism > Metabolism of cofactors and vitamins

[Riboflavin biosynthesis, plants and bacteria, GTP => riboflavin/FMN/FAD (module M00125, partly present)]
(1) GTP => 2,5-Diamino-6-(5-phospho-D-ribosylamino)pyrimidin-4(3H)-one. GTP + 4 H2O <=> Formate + 2,5-Diamino-6-(5-phospho-D-ribosylamino)pyrimidin-4(3H)-one + 2 Orthophosphate (R00425, EC 3.5.4.25). Catalysed by GTP cyclohydrolase II: DVS28_a4235; 3,4-dihydroxy 2-butanone 4-phosphate synthase / GTP cyclohydrolase II: DVS28_a1808.
(2) 2,5-Diamino-6-(5-phospho-D-ribosylamino)pyrimidin-4(3H)-one => 5-Amino-6-(5'-phosphoribosylamino)uracil. 2,5-Diamino-6-(5-phospho-D-ribosylamino)pyrimidin-4(3H)-one + H2O <=> 5-Amino-6-(5'-phosphoribosylamino)uracil + Ammonia (R03459, EC 3.5.4.26). Catalysed by diaminohydroxyphosphoribosylaminopyrimidine deaminase / 5-amino-6-(5-phosphoribosylamino)uracil reductase: DVS28_a1806.
(3) 5-Amino-6-(5'-phosphoribosylamino)uracil => 5-Amino-6-(5'-phospho-D-ribitylamino)uracil. 5-Amino-6-(5'-phospho-D-ribitylamino)uracil + NADP+ <=> 5-Amino-6-(5'-phosphoribosylamino)uracil + NADPH + H+ (R03458, EC 1.1.1.193). Catalysed by diaminohydroxyphosphoribosylaminopyrimidine deaminase / 5-amino-6-(5-phosphoribosylamino)uracil reductase: DVS28_a1806.
(4) 5-Amino-6-(5'-phospho-D-ribitylamino)uracil => 5-Amino-6-(1-D-ribitylamino)uracil. Reaction R07280. No gene is listed for this step.
(5) New starting compound: D-Ribulose 5-phosphate => L-3,4-Dihydroxybutan-2-one 4-phosphate. D-Ribulose 5-phosphate <=> L-3,4-Dihydroxybutan-2-one 4-phosphate + Formate (R07281, EC 4.1.99.12). Catalysed by 3,4-dihydroxy 2-butanone 4-phosphate synthase / GTP cyclohydrolase II: DVS28_a1808.
(6) 5-Amino-6-(1-D-ribitylamino)uracil + L-3,4-Dihydroxybutan-2-one 4-phosphate => 6,7-Dimethyl-8-(D-ribityl)lumazine. 5-Amino-6-(1-D-ribitylamino)uracil + L-3,4-Dihydroxybutan-2-one 4-phosphate <=> 6,7-Dimethyl-8-(D-ribityl)lumazine + 2 H2O + Orthophosphate (R04457, EC 2.5.1.78). Catalysed by 6,7-dimethyl-8-ribityllumazine synthase: DVS28_a1809.
(7) 6,7-Dimethyl-8-(D-ribityl)lumazine => Riboflavin. 2 6,7-Dimethyl-8-(D-ribityl)lumazine <=> Riboflavin + 5-Amino-6-(1-D-ribitylamino)uracil (R00066, EC 2.5.1.9). Catalysed by riboflavin synthase: DVS28_a1807.
(8) Riboflavin => FMN. ATP + Riboflavin <=> ADP + FMN (R00549, EC 2.7.1.26). Catalysed by riboflavin kinase / FMN adenylyltransferase: DVS28_a3379.
(9) FMN => FAD. ATP + FMN <=> Diphosphate + FAD (R00161, EC 2.7.7.2). Catalysed by riboflavin kinase / FMN adenylyltransferase: DVS28_a3379.

[Further reactions]
* Reduced FMN => Dimethylbenzimidazole. Reduced FMN + Oxygen <=> Dimethylbenzimidazole + D-Erythrose 4-phosphate + H2O (R09083, EC 1.13.11.79). Catalysed by 5,6-dimethylbenzimidazole synthase: DVS28_a2983.
* Dimethylallyl diphosphate => Dimethylallyl phosphate. Dimethylallyl diphosphate + H2O <=> Dimethylallyl phosphate + Orthophosphate (R12896, EC 3.6.1.-). Catalysed by ADP-ribose diphosphatase: DVS28_a3913.

[Compounds on the reference map, across all species]
FAD; GTP; FMN; D-Ribulose 5-phosphate; Dimethylallyl diphosphate; Riboflavin; Ribitol; Reduced riboflavin; 5-Amino-6-(5'-phosphoribosylamino)uracil; 2,5-Diamino-6-(5-phospho-D-ribosylamino)pyrimidin-4(3H)-one; FADH2; Prenol; Lumichrome; Reduced FMN; Dimethylbenzimidazole; 6,7-Dimethyl-8-(D-ribityl)lumazine; 5-Amino-6-(5'-phospho-D-ribitylamino)uracil; 5-Amino-6-(1-D-ribitylamino)uracil; 7-Hydroxy-6-methyl-8-ribityllumazine; L-3,4-Dihydroxybutan-2-one 4-phosphate; 2-Amino-5-formylamino-6-(5-phospho-D-ribosylamino)pyrimidin-4(3H)-one; 2,5-Diamino-6-(5-phospho-D-ribitylamino)pyrimidin-4(3H)-one; Dimethylallyl phosphate; Prenylated FMNH2

[Related pathways]
* Pentose phosphate pathway; Pentose and glucuronate interconversions; Purine metabolism; Porphyrin metabolism; Terpenoid backbone biosynthesis
